Organism: Nocardioides anomalus. Proteins placed by automatic annotation (unreviewed entries).

Sub-pathway: UDP from UMP (UMPK route)
Step 1 of 1: UMP kinase (EC 2.7.4.22). Genes: pyrH (G5V58_05940, A0A6G6WAJ6)
  UMP + ATP = UDP + ADP [RHEA:24400]

Sub-pathway: CTP from UDP
Step 2 of 2: CTP synthase (glutamine hydrolyzing) (EC 6.3.4.2). Genes: G5V58_04635 (A0A6G6WAB5)
  UTP + L-glutamine + ATP + H2O = CTP + L-glutamate + ADP + phosphate + 2 H(+) [RHEA:26426]
Step 2 of 2: CTP synthase (glutamine hydrolyzing) (EC 6.3.4.2). Genes: pyrG (G5V58_12115, A0A6G6WEE4)
  UTP + L-glutamine + ATP + H2O = CTP + L-glutamate + ADP + phosphate + 2 H(+) [RHEA:26426]
  UTP + NH4(+) + ATP = CTP + ADP + phosphate + 2 H(+) [RHEA:16597]
  L-glutamine + H2O = L-glutamate + NH4(+) [RHEA:15889]

Pathway: CTP biosynthesis via de novo pathway (pyrimidine metabolism) in Nocardioides anomalus.
